Organism: Halothiobacillus neapolitanus c2. Proteins placed by automatic annotation (unreviewed entries).

Sub-pathway: S-adenosyl-L-methionine from L-methionine
Step 1 of 1: methionine adenosyltransferase (EC 2.5.1.6). Genes: metK (Hneap_0413, D0KXU7)
  L-methionine + ATP + H2O = S-adenosyl-L-methionine + phosphate + diphosphate [RHEA:21080]

Pathway: S-adenosyl-L-methionine biosynthesis (amino-acid biosynthesis) in Halothiobacillus neapolitanus c2.
